Organism: Arabidopsis thaliana
Source: MapMan bin assignment (MapMan store resource 532)

Genes assigned to this bin (1):
- ABH1 (ARM repeat superfamily protein)

MapMan bin: RNA processing > RNA export > receptor-mediated nuclear transport > RNA Cap-Binding Complex (CBC) > component CBP80
Identifier: 16.3.1.3.1
Parent bin: RNA processing > RNA export > receptor-mediated nuclear transport > RNA Cap-Binding Complex (CBC)
